Organism: Oryza sativa Japonica Group
Source: MapMan bin assignment (MapMan store resource 541)

Component (1):
LOC_Os01g16010

Component CDC5/MAC1 (1):
LOC4335542

Component PRL1/MAC2 (1):
- LOC4332781 (protein pleiotropic regulatory locus 1)

Component MAC3 (1):
LOC4348844

MapMan bin: RNA processing > pre-RNA splicing > spliceosome-associated non-snRNP MOS4-associated complex (MAC) > core components
Identifier: 16.1.3.1
Parent bin: RNA processing > pre-RNA splicing > spliceosome-associated non-snRNP MOS4-associated complex (MAC)
Child terms with annotated genes: RNA processing > pre-RNA splicing > spliceosome-associated non-snRNP MOS4-associated complex (MAC) > core components > component MOS4 (1); RNA processing > pre-RNA splicing > spliceosome-associated non-snRNP MOS4-associated complex (MAC) > core components > component CDC5/MAC1 (1); RNA processing > pre-RNA splicing > spliceosome-associated non-snRNP MOS4-associated complex (MAC) > core components > component PRL1/MAC2 (1); RNA processing > pre-RNA splicing > spliceosome-associated non-snRNP MOS4-associated complex (MAC) > core components > component MAC3 (1)
